A KEGG organism pathway
Organism: Aspergillus clavatus (Eukaryotes > Fungi > Ascomycetes > Eurotiomycetes)
Derived from the reference map by orthology, which does not show that the pathway is active here.

[Interactions and regulation (reference wiring, genes placed by orthology)]
- ACLA_051660 [RAD50] binds ACLA_085070 [MRE11].

[Genes]
- ACLA_051660: DNA repair protein Rad50 [K10866; EC 3.6.-.-]
- ACLA_085070: meiotic recombination protein Mre11 [K10865]
- ACLA_015700: ataxia telangiectasia mutated (atm) [K04728; EC 2.7.11.1]
- ACLA_025190: 26 proteasome complex subunit Sem1, putative [K10881]
- ACLA_022940: DNA repair protein (Rad57), putative [K10958]
- ACLA_068000: replication factor
- ACLA_084790: possible replication factor-a protein [K10739]
- ACLA_025130: DNA repair protein RAD51, putative [K04482]
- ACLA_046260: RAD52 DNA repair protein RADC [K10873]
- ACLA_086150: SNF2 family N-terminal domain protein [K10875; EC 5.6.2.-]
- ACLA_020240: dsDNA-dependent ATPase (Rad54b), putative [K10877; EC 5.6.2.-]
- ACLA_075510: DNA polymerase delta large chain [K02327; EC 2.7.7.7]
- ACLA_047340: DNA polymerase delta subunit 2, putative [K02328]
- ACLA_075620: hypothetical protein [K03504]
- ACLA_084290: DNA polymerase delta subunit 4, putative [K03505]
- ACLA_089690: RecQ family helicase MusN [K10901; EC 5.6.2.4]
- ACLA_092130: DNA topoisomerase III, putative [K03165; EC 5.6.2.1]
- ACLA_040600: DNA repair protein Mus81, putative [K08991; EC 3.1.22.-]
- ACLA_016190: hypothetical protein [K10882; EC 3.1.22.-]

The pathway described above: Homologous recombination - Aspergillus clavatus
KEGG pathway act03440
Class: Genetic Information Processing > Replication and repair

Homologous recombination (HR) is essential for the accurate repair of DNA double-strand breaks (DSBs), potentially lethal lesions. HR takes place in the late S-G2 phase of the cell cycle and involves the generation of a single-stranded region of DNA, followed by strand invasion, formation of a Holliday junction, DNA synthesis using the intact strand as a template, branch migration and resolution. It is investigated that RecA/Rad51 family proteins play a central role. The breast cancer susceptibility protein Brca2 and the RecQ helicase BLM (Bloom syndrome mutated) are tumor suppressors that maintain genome integrity, at least in part, through HR.
